RNA processing > RNA modification > tRNA methylation > TRM9-TRM112 tRNA uridine-methyltransferase complex > component TRM112
Brassica oleracea, MapMan bin assignment (PLAZA 5.0)

Identifier: 16.5.7.4.2
Parent bin: RNA processing > RNA modification > tRNA methylation > TRM9-TRM112 tRNA uridine-methyltransferase complex

Genes assigned to this bin (3):
- BolC6t40236H
- BolC7t42673H
- BolC5t30836H
